Organism: Flavihumibacter solisilvae. Proteins placed by automatic annotation (unreviewed entries).

Member: galactokinase (EC 2.7.1.6). Genes: galK (OI18_21330, A0A0C1IQI3)
  alpha-D-galactose + ATP = alpha-D-galactose 1-phosphate + ADP + H(+) [RHEA:13553]
Member: UDP-glucose 4-epimerase (EC 5.1.3.2). Genes: OI18_10585 (A0A0C1IW13)
  UDP-alpha-D-glucose = UDP-alpha-D-galactose [RHEA:22168]

Pathway: galactose metabolism (carbohydrate metabolism) in Flavihumibacter solisilvae.
